RNA polymerase - Mesorhizobium opportunistum
KEGG pathway mop03020
Organism: Mesorhizobium opportunistum (Prokaryotes > Bacteria > Alphaproteobacteria > Mesorhizobium)
Genes are placed on KEGG's reference pathway by orthology. The organism may not use every step.
Class: Genetic Information Processing > Transcription

Genes
* Mesop_4631: DNA-directed RNA polymerase, beta subunit [K03043; EC 2.7.7.6]
* Mesop_4630: DNA-directed RNA polymerase, beta' subunit [K03046; EC 2.7.7.6]
* Mesop_4597: DNA-directed RNA polymerase, alpha subunit [K03040; EC 2.7.7.6]
* Mesop_4313: DNA-directed RNA polymerase, omega subunit [K03060; EC 2.7.7.6]
* Mesop_5328: DNA-directed RNA polymerase, omega subunit [K03060; EC 2.7.7.6]
